MapMan bin: External stimuli response > salinity > SOS (Salt Overly Sensitive) signalling pathway > sodium:proton antiporter (SOS1)
Species: Amborella trichopoda
Database: MapMan bin assignment (PLAZA 5.0)
Identifier: 26.6.1.2
Parent bin: External stimuli response > salinity > SOS (Salt Overly Sensitive) signalling pathway

Genes assigned to this bin (1):
- ATR0598G076
